Fatty acid beta-oxidation in Pontibacillus yanchengensis Y32

Class: Lipid metabolism. Proteins placed by automatic annotation (unreviewed entries).

Member: 3-hydroxyacyl-CoA dehydrogenase (EC 1.1.1.35). Genes: N782_11740 (A0A0A2TAF5)
  a (3S)-3-hydroxyacyl-CoA + NAD(+) = a 3-oxoacyl-CoA + NADH + H(+) [RHEA:22432]
